Organism: Citricoccus muralis. Proteins placed by automatic annotation (unreviewed entries).

Member: aconitate hydratase (EC 4.2.1.3). Genes: C8E99_1103 (A0A3D9LCC1)
  citrate = D-threo-isocitrate [RHEA:10336]
Member: methylisocitrate lyase (EC 4.1.3.30). Genes: C8E99_1221 (A0A3D9LE31)
  (2S,3R)-3-hydroxybutane-1,2,3-tricarboxylate = pyruvate + succinate [RHEA:16809]
Member: 3-isopropylmalate dehydratase (EC 4.2.1.33). Genes: leuC (C8E99_0512, A0A3D9L8P9)
  (2R,3S)-3-isopropylmalate = (2S)-2-isopropylmalate [RHEA:32287]

Pathway: propanoate degradation (organic acid metabolism) in Citricoccus muralis.
